Tetrahydrofolate interconversion in Geotalea daltonii FRC-32

Class: One-carbon metabolism. Proteins placed by automatic annotation (unreviewed entries).

Member: methylenetetrahydrofolate reductase (NADH) (EC 1.5.1.54); methylenetetrahydrofolate reductase [NAD(P)H] (EC 1.5.1.20). Genes: metF-1 (Geob_1801, B9M771)
  (6S)-5-methyl-5,6,7,8-tetrahydrofolate + NAD(+) = (6R)-5,10-methylene-5,6,7,8-tetrahydrofolate + NADH + H(+) [RHEA:19821]
Other members. Genes: metF-2 (Geob_0913, B9M1X9)
